Aliivibrio_sp__S50_bc45__testmultiplegenomes_RAST_fbamodel_SEED_model (TheMEMOLab/SalmonMicrobialGenomeAtlas_SMGA): Reactions with no subsystem (part 1 of 3)
Organism: Aliivibrio sp.
316 reactions and 244 genes.

1. succinate dehyrdogenase
   FADH2 + Ubiquinone-8 -> FAD + H+ + Ubiquinol-8  (cytosol_0)
   Genes: Aliivibrio_sp._S50_bc45__testmultiplegenomes.RAST.CDS.1361 or Aliivibrio_sp._S50_bc45__testmultiplegenomes.RAST.CDS.1362

2. D glucose 6 phosphate aldose ketose isomerase, EC 5.3.1.9
   D-glucose-6-phosphate <-> D-fructose-6-phosphate  (cytosol_0)
   Genes: Aliivibrio_sp._S50_bc45__testmultiplegenomes.RAST.CDS.822

3. D-Mannitol-1-phosphate:NAD+ 5-oxidoreductase, EC 1.1.1.17
   NAD + D-mannitol-1-phosphate <-> NADH + H+ + D-fructose-6-phosphate  (cytosol_0)
   Genes: Aliivibrio_sp._S50_bc45__testmultiplegenomes.RAST.CDS.318

4. D mannose 6 phosphate aldose ketose isomerase, EC 5.3.1.8
   D-mannose-6-phosphate <-> D-fructose-6-phosphate  (cytosol_0)
   Genes: Aliivibrio_sp._S50_bc45__testmultiplegenomes.RAST.CDS.1852 or Aliivibrio_sp._S50_bc45__testmultiplegenomes.RAST.CDS.3634 or Aliivibrio_sp._S50_bc45__testmultiplegenomes.RAST.CDS.4178 or Aliivibrio_sp._S50_bc45__testmultiplegenomes.RAST.CDS.3686 or Aliivibrio_sp._S50_bc45__testmultiplegenomes.RAST.CDS.3623

5. Biotin sulfoxide reductase
   NADH + H+ + d-biotin d-sulfoxide -> H2O + NAD + BIOT  (cytosol_0)
   Genes: Aliivibrio_sp._S50_bc45__testmultiplegenomes.RAST.CDS.3918 or Aliivibrio_sp._S50_bc45__testmultiplegenomes.RAST.CDS.3918 or Aliivibrio_sp._S50_bc45__testmultiplegenomes.RAST.CDS.3918

6. GramNegativeBiomass auto biomass
   0.135407 GTP + 0.00280616 FMN + 0.184355 L-Proline + 0.00280616 UDP-N-acetylglucosamine + 0.427934 L-Alanine + 0.00280616 Co2+ + 0.0311453 Phosphatidylglycerol dioctadecanoyl + 0.00280616 10-Formyltetrahydrofolate + 0.00280616 Cu2+ + 0.00280616 5-Methyltetrahydrofolate + RNA transcription + 0.00280616 BIOT + 0.00280616 GSH + 0.00280616 FAD + 0.375389 L-Leucine + 0.241799 L-Isoleucine + 0.00280616 Fe2+ + 0.00280616 Siroheme + 0.219088 L-Glutamate + 0.120677 L-Tyrosine + DNA replication + 0.50987 Glycine + 0.00280616 NAD + 0.00280616 Riboflavin + 0.00280616 Putrescine + 0.0195795 TTP + 0.0124655 dGTP + 0.00280616 Sulfate + 0.00280616 Mg + 0.00280616 Calomide + 0.00280616 Ubiquinone-8 + 0.285438 L-Lysine + 0.00280616 Tetrahydrofolate + 0.0124655 dCTP + 0.00280616 ACP + Protein biosynthesis + 35.5403 H2O + 0.00280616 S-Adenosyl-L-methionine + 0.0250106 Bactoprenyl diphosphate + 0.00280616 K+ + 0.00280616 Spermidine + 0.200831 L-Aspartate + 0.0761465 L-Cysteine + 0.00280616 Heme + 0.0841036 CTP + 0.0908319 UTP + 0.00280616 Cl- + 0.0195795 dATP + 0.00280616 Pyridoxal phosphate + 0.0311453 phosphatidylethanolamine dioctadecanoyl + 0.211073 L-Threonine + 0.246697 L-Arginine + 0.0250106 Peptidoglycan polymer (n subunits) + 40.1102 ATP + 0.00280616 Mn2+ + 0.200831 L-Asparagine + 0.00280616 2-Demethylmenaquinone 8 + 0.00280616 Zn2+ + 0.0792636 L-Histidine + 0.219088 L-Glutamine + 0.0311453 Stearoylcardiolipin (B. subtilis) + 0.127801 L-Methionine + 0.154519 L-Phenylalanine + 0.00280616 fe3 + 0.00280616 Menaquinone 8 + 0.00280616 NADP + 0.00280616 TPP + 0.0472019 L-Tryptophan + 0.00280616 CoA + 0.0250106 core oligosaccharide lipid A + 0.179456 L-Serine + 0.00280616 Ca2+ + 0.352233 L-Valine -> 0.0250106 Peptidoglycan polymer (n-1 subunits) + 39.9972 Phosphate + 40 ADP + Biomass + 0.00280616 Dimethylbenzimidazole + 40 H+ + 0.00280616 Cobinamide + 0.484608 PPi + 0.00280616 apo-ACP  (cytosol_0)

7. Peptidoglycan subunit synthesis
   Undecaprenyl-diphospho-N-acetylmuramoyl--N-acetylglucosamine-L-ala-D-glu-meso-2-6-diaminopimeloyl-D-ala-D-ala + Peptidoglycan polymer (n-1 subunits) <-> Bactoprenyl diphosphate + Peptidoglycan polymer (n subunits)  (cytosol_0)
   Genes: Aliivibrio_sp._S50_bc45__testmultiplegenomes.RAST.CDS.952 or Aliivibrio_sp._S50_bc45__testmultiplegenomes.RAST.CDS.255

8. 3-Hydroxy-2-methylpropanoate:NAD+ oxidoreductase, EC 1.1.1.31
   NAD + 3-Hydroxyisobutyrate <-> NADH + H+ + 3-Oxo-2-methylpropanoate  (cytosol_0)
   Genes: Aliivibrio_sp._S50_bc45__testmultiplegenomes.RAST.CDS.558 or Aliivibrio_sp._S50_bc45__testmultiplegenomes.RAST.CDS.2519

9. Dihydrolipoamide:NAD+ oxidoreductase, EC 1.8.1.4
   NAD + Dihydrolipoamide <-> NADH + H+ + Lipoamide  (cytosol_0)
   Genes: Aliivibrio_sp._S50_bc45__testmultiplegenomes.RAST.CDS.258 or Aliivibrio_sp._S50_bc45__testmultiplegenomes.RAST.CDS.936

10. protein dithiol NADP plus oxidoreductase, EC 1.8.1.8
   NADP + Protein dithiol <-> NADPH + H+ + Protein disulfide  (cytosol_0)
   Genes: Aliivibrio_sp._S50_bc45__testmultiplegenomes.RAST.CDS.315

11. Ferredoxin:NADP+ oxidoreductase, EC 1.18.1.2
   NADP + H+ + Reducedferredoxin -> NADPH + Oxidizedferredoxin  (cytosol_0)
   Genes: Aliivibrio_sp._S50_bc45__testmultiplegenomes.RAST.CDS.2485

12. hydrogen ferredoxin oxidoreductase, EC 1.12.7.2, 1.12.99.-
   2 H+ + 2 Reducedferredoxin <-> 2 Oxidizedferredoxin + H2  (cytosol_0)
   Genes: Aliivibrio_sp._S50_bc45__testmultiplegenomes.RAST.CDS.496 or Aliivibrio_sp._S50_bc45__testmultiplegenomes.RAST.CDS.185 or Aliivibrio_sp._S50_bc45__testmultiplegenomes.RAST.CDS.1001 or Aliivibrio_sp._S50_bc45__testmultiplegenomes.RAST.CDS.1000

13. FACOAL160(ISO), EC 6.2.1.3
   ATP + CoA + fa6 -> PPi + AMP + fa6coa  (cytosol_0)
   Genes: Aliivibrio_sp._S50_bc45__testmultiplegenomes.RAST.CDS.212 or Aliivibrio_sp._S50_bc45__testmultiplegenomes.RAST.CDS.219 or Aliivibrio_sp._S50_bc45__testmultiplegenomes.RAST.CDS.1061 or Aliivibrio_sp._S50_bc45__testmultiplegenomes.RAST.CDS.2414

14. isohexadecanoyl-glycerol-3-phosphate O-acyltransferase, EC 2.3.1.15
   Glycerol-3-phosphate + fa6coa -> CoA + 1-isohexadecanoyl-sn-glycerol 3-phosphate  (cytosol_0)
   Genes: Aliivibrio_sp._S50_bc45__testmultiplegenomes.RAST.CDS.404

15. Acyl carrier protein acetyltransferase
   CoA + Myristoyl-ACP <-> Myristoyl-CoA + ACP  (cytosol_0)
   Genes: Aliivibrio_sp._S50_bc45__testmultiplegenomes.RAST.CDS.2445

16. myristoyl CoA hydrolase, EC 3.1.2.2
   H2O + Myristoyl-CoA -> CoA + H+ + Myristic acid  (cytosol_0)
   Genes: Aliivibrio_sp._S50_bc45__testmultiplegenomes.RAST.CDS.2227

17. Lysophospholipase L2 (2-acylglycerophosphoethanolamine, n-C14:0), EC 3.1.1.5
   H2O + 2-Acyl-sn-glycero-3-phosphoethanolamine tetradecanoyl <-> H+ + Glycerophosphoethanolamine + Myristic acid  (cytosol_0)
   Genes: (Aliivibrio_sp._S50_bc45__testmultiplegenomes.RAST.CDS.3683 or Aliivibrio_sp._S50_bc45__testmultiplegenomes.RAST.CDS.3723) or (Aliivibrio_sp._S50_bc45__testmultiplegenomes.RAST.CDS.441 or Aliivibrio_sp._S50_bc45__testmultiplegenomes.RAST.CDS.1624)

18. Lysophospholipase L1 (2-acylglycerophosphoethanolamine, n-C16:1) (periplasm), EC 3.1.1.5
   H2O + 1-Acyl-sn-glycero-3-phosphoethanolamine hexadec-9-enoyl <-> H+ + Glycerophosphoethanolamine + hexadecenoate  (cytosol_0)
   Genes: (Aliivibrio_sp._S50_bc45__testmultiplegenomes.RAST.CDS.3683 or Aliivibrio_sp._S50_bc45__testmultiplegenomes.RAST.CDS.3723) or (Aliivibrio_sp._S50_bc45__testmultiplegenomes.RAST.CDS.1624 or Aliivibrio_sp._S50_bc45__testmultiplegenomes.RAST.CDS.441)

19. Lysophospholipase L2 (2-acylglycerophosphoethanolamine, n-C12:0), EC 3.1.1.5
   H2O + 2-Acyl-sn-glycero-3-phosphoethanolamine dodecanoyl <-> H+ + Glycerophosphoethanolamine + ddca  (cytosol_0)
   Genes: (Aliivibrio_sp._S50_bc45__testmultiplegenomes.RAST.CDS.3683 or Aliivibrio_sp._S50_bc45__testmultiplegenomes.RAST.CDS.3723) or (Aliivibrio_sp._S50_bc45__testmultiplegenomes.RAST.CDS.441 or Aliivibrio_sp._S50_bc45__testmultiplegenomes.RAST.CDS.1624)

20. Lysophospholipase L2 (2-acylglycerophosphoethanolamine, n-C16:0), EC 3.1.1.5
   H2O + 2-Acyl-sn-glycero-3-phosphoethanolamine (n-C16:0) <-> H+ + Palmitate + Glycerophosphoethanolamine  (cytosol_0)
   Genes: (Aliivibrio_sp._S50_bc45__testmultiplegenomes.RAST.CDS.3683 or Aliivibrio_sp._S50_bc45__testmultiplegenomes.RAST.CDS.3723) or (Aliivibrio_sp._S50_bc45__testmultiplegenomes.RAST.CDS.1624 or Aliivibrio_sp._S50_bc45__testmultiplegenomes.RAST.CDS.441)

21. Lysophospholipase L1 (2-acylglycerophosphotidate, n-C16:0) (periplasm), EC 3.1.1.5
   H2O + 1-hexadecanoyl-sn-glycerol 3-phosphate <-> 2 H+ + Glycerol-3-phosphate + Palmitate  (cytosol_0)
   Genes: (Aliivibrio_sp._S50_bc45__testmultiplegenomes.RAST.CDS.3683 or Aliivibrio_sp._S50_bc45__testmultiplegenomes.RAST.CDS.3723) or (Aliivibrio_sp._S50_bc45__testmultiplegenomes.RAST.CDS.1624 or Aliivibrio_sp._S50_bc45__testmultiplegenomes.RAST.CDS.441)

22. glycerol-3-phosphate dehydrogenase (menaquinone-8), EC 1.1.99.5
   Glycerol-3-phosphate + Menaquinone 8 -> Glycerone-phosphate + Menaquinol 8  (cytosol_0)
   Genes: Aliivibrio_sp._S50_bc45__testmultiplegenomes.RAST.CDS.3988 or (Aliivibrio_sp._S50_bc45__testmultiplegenomes.RAST.CDS.3995 and Aliivibrio_sp._S50_bc45__testmultiplegenomes.RAST.CDS.3994)

23. Glycerone phosphate phosphohydrolase (alkaline optimum), EC 3.1.3.1, 3.1.3.2
   H2O + Glycerone-phosphate -> Phosphate + Glycerone  (cytosol_0)
   Genes: Aliivibrio_sp._S50_bc45__testmultiplegenomes.RAST.CDS.2038 or Aliivibrio_sp._S50_bc45__testmultiplegenomes.RAST.CDS.1643

24. fumarate reductase, EC 1.3.99.1
   Fumarate + Menaquinol 8 <-> Succinate + Menaquinone 8  (cytosol_0)
   Genes: Aliivibrio_sp._S50_bc45__testmultiplegenomes.RAST.CDS.295 and Aliivibrio_sp._S50_bc45__testmultiplegenomes.RAST.CDS.1362 and Aliivibrio_sp._S50_bc45__testmultiplegenomes.RAST.CDS.1361 and Aliivibrio_sp._S50_bc45__testmultiplegenomes.RAST.CDS.296

25. fumarate reductase, EC 1.3.99.1
   Fumarate + 2-Demethylmenaquinol 8 <-> Succinate + 2-Demethylmenaquinone 8  (cytosol_0)
   Genes: Aliivibrio_sp._S50_bc45__testmultiplegenomes.RAST.CDS.1361 and Aliivibrio_sp._S50_bc45__testmultiplegenomes.RAST.CDS.1362 and Aliivibrio_sp._S50_bc45__testmultiplegenomes.RAST.CDS.296 and Aliivibrio_sp._S50_bc45__testmultiplegenomes.RAST.CDS.295

26. protoporphyrinogen oxidase (anaerobic), EC 1.3.3.4
   3 Fumarate + ProtoporphyrinogenIX <-> 3 Succinate + Protoporphyrin  (cytosol_0)
   Genes: Aliivibrio_sp._S50_bc45__testmultiplegenomes.RAST.CDS.561

27. O-Succinyl-L-homoserine succinate-lyase (adding cysteine), EC 2.5.1.48
   Succinate + H+ + Cystathionine <-> L-Cysteine + O-Succinyl-L-homoserine  (cytosol_0)
   Genes: Aliivibrio_sp._S50_bc45__testmultiplegenomes.RAST.CDS.222

28. Gly-Cys aminopeptidase, EC 3.4.11.2
   H2O + Gly-Cys <-> Glycine + L-Cysteine  (cytosol_0)
   Genes: Aliivibrio_sp._S50_bc45__testmultiplegenomes.RAST.CDS.2684 or Aliivibrio_sp._S50_bc45__testmultiplegenomes.RAST.CDS.2143 or Aliivibrio_sp._S50_bc45__testmultiplegenomes.RAST.CDS.1880 or (Aliivibrio_sp._S50_bc45__testmultiplegenomes.RAST.CDS.2529 or Aliivibrio_sp._S50_bc45__testmultiplegenomes.RAST.CDS.112) or Aliivibrio_sp._S50_bc45__testmultiplegenomes.RAST.CDS.2143 or Aliivibrio_sp._S50_bc45__testmultiplegenomes.RAST.CDS.1147

29. aminopeptidase, EC 3.4.13.18
   H2O + gly-asp-L <-> Glycine + L-Aspartate  (cytosol_0)
   Genes: Aliivibrio_sp._S50_bc45__testmultiplegenomes.RAST.CDS.2684 or Aliivibrio_sp._S50_bc45__testmultiplegenomes.RAST.CDS.2143 or Aliivibrio_sp._S50_bc45__testmultiplegenomes.RAST.CDS.1880 or (Aliivibrio_sp._S50_bc45__testmultiplegenomes.RAST.CDS.112 or Aliivibrio_sp._S50_bc45__testmultiplegenomes.RAST.CDS.2529) or Aliivibrio_sp._S50_bc45__testmultiplegenomes.RAST.CDS.2143 or Aliivibrio_sp._S50_bc45__testmultiplegenomes.RAST.CDS.1147

30. Gly-Phe aminopeptidase, EC 3.4.11.2
   H2O + Gly-Phe <-> Glycine + L-Phenylalanine  (cytosol_0)
   Genes: Aliivibrio_sp._S50_bc45__testmultiplegenomes.RAST.CDS.2684 or Aliivibrio_sp._S50_bc45__testmultiplegenomes.RAST.CDS.2143 or Aliivibrio_sp._S50_bc45__testmultiplegenomes.RAST.CDS.1880 or (Aliivibrio_sp._S50_bc45__testmultiplegenomes.RAST.CDS.112 or Aliivibrio_sp._S50_bc45__testmultiplegenomes.RAST.CDS.2529) or Aliivibrio_sp._S50_bc45__testmultiplegenomes.RAST.CDS.2143 or Aliivibrio_sp._S50_bc45__testmultiplegenomes.RAST.CDS.1147

31. aminopeptidase, EC 3.4.13.18
   H2O + L-alanylglycine <-> Glycine + L-Alanine  (cytosol_0)
   Genes: Aliivibrio_sp._S50_bc45__testmultiplegenomes.RAST.CDS.2684 or Aliivibrio_sp._S50_bc45__testmultiplegenomes.RAST.CDS.2143 or Aliivibrio_sp._S50_bc45__testmultiplegenomes.RAST.CDS.1880 or (Aliivibrio_sp._S50_bc45__testmultiplegenomes.RAST.CDS.2529 or Aliivibrio_sp._S50_bc45__testmultiplegenomes.RAST.CDS.112) or Aliivibrio_sp._S50_bc45__testmultiplegenomes.RAST.CDS.2143 or Aliivibrio_sp._S50_bc45__testmultiplegenomes.RAST.CDS.1147

32. Gly-Try aminopeptidase, EC 3.4.11.2
   H2O + Gly-Tyr <-> Glycine + L-Tyrosine  (cytosol_0)
   Genes: Aliivibrio_sp._S50_bc45__testmultiplegenomes.RAST.CDS.2684 or Aliivibrio_sp._S50_bc45__testmultiplegenomes.RAST.CDS.2143 or Aliivibrio_sp._S50_bc45__testmultiplegenomes.RAST.CDS.1880 or (Aliivibrio_sp._S50_bc45__testmultiplegenomes.RAST.CDS.112 or Aliivibrio_sp._S50_bc45__testmultiplegenomes.RAST.CDS.2529) or Aliivibrio_sp._S50_bc45__testmultiplegenomes.RAST.CDS.2143 or Aliivibrio_sp._S50_bc45__testmultiplegenomes.RAST.CDS.1147

33. aminopeptidase, EC 3.4.13.18
   H2O + Gly-Gln <-> Glycine + L-Glutamine  (cytosol_0)
   Genes: Aliivibrio_sp._S50_bc45__testmultiplegenomes.RAST.CDS.2684 or Aliivibrio_sp._S50_bc45__testmultiplegenomes.RAST.CDS.2143 or Aliivibrio_sp._S50_bc45__testmultiplegenomes.RAST.CDS.1880 or (Aliivibrio_sp._S50_bc45__testmultiplegenomes.RAST.CDS.112 or Aliivibrio_sp._S50_bc45__testmultiplegenomes.RAST.CDS.2529) or Aliivibrio_sp._S50_bc45__testmultiplegenomes.RAST.CDS.2143 or Aliivibrio_sp._S50_bc45__testmultiplegenomes.RAST.CDS.1147

34. methionyl aminopeptidase
   H2O + gly-glu-L <-> L-Glutamate + Glycine  (cytosol_0)
   Genes: Aliivibrio_sp._S50_bc45__testmultiplegenomes.RAST.CDS.2684 or Aliivibrio_sp._S50_bc45__testmultiplegenomes.RAST.CDS.2143 or Aliivibrio_sp._S50_bc45__testmultiplegenomes.RAST.CDS.1880 or (Aliivibrio_sp._S50_bc45__testmultiplegenomes.RAST.CDS.112 or Aliivibrio_sp._S50_bc45__testmultiplegenomes.RAST.CDS.2529) or Aliivibrio_sp._S50_bc45__testmultiplegenomes.RAST.CDS.2143 or Aliivibrio_sp._S50_bc45__testmultiplegenomes.RAST.CDS.1147

35. 10-Formyltetrahydrofolate:L-glutamate ligase (ADP-forming), EC 6.3.2.12, 6.3.2.17
   ATP + L-Glutamate + 10-Formyltetrahydrofolate -> ADP + Phosphate + H+ + 10-Formyl-THF-L-glutamate  (cytosol_0)
   Genes: Aliivibrio_sp._S50_bc45__testmultiplegenomes.RAST.CDS.2399 and Aliivibrio_sp._S50_bc45__testmultiplegenomes.RAST.CDS.2399

36. methionyl aminopeptidase
   H2O + ala-L-glu-L <-> L-Glutamate + L-Alanine  (cytosol_0)
   Genes: Aliivibrio_sp._S50_bc45__testmultiplegenomes.RAST.CDS.2684 or Aliivibrio_sp._S50_bc45__testmultiplegenomes.RAST.CDS.2143 or Aliivibrio_sp._S50_bc45__testmultiplegenomes.RAST.CDS.1880 or (Aliivibrio_sp._S50_bc45__testmultiplegenomes.RAST.CDS.112 or Aliivibrio_sp._S50_bc45__testmultiplegenomes.RAST.CDS.2529) or Aliivibrio_sp._S50_bc45__testmultiplegenomes.RAST.CDS.2143 or Aliivibrio_sp._S50_bc45__testmultiplegenomes.RAST.CDS.1147

37. gamma glutamyltranspeptidase family protein, EC 2.3.2.2
   L-Glutamate + H+ + L-3-Cyanoalanine -> H2O + CO2 + gamma-Glutamyl-3-aminopropiononitrile  (cytosol_0)
   Genes: Aliivibrio_sp._S50_bc45__testmultiplegenomes.RAST.CDS.3574

38. methionyl aminopeptidase
   H2O + ala-L-Thr-L <-> L-Alanine + L-Threonine  (cytosol_0)
   Genes: Aliivibrio_sp._S50_bc45__testmultiplegenomes.RAST.CDS.2684 or Aliivibrio_sp._S50_bc45__testmultiplegenomes.RAST.CDS.2143 or Aliivibrio_sp._S50_bc45__testmultiplegenomes.RAST.CDS.1880 or (Aliivibrio_sp._S50_bc45__testmultiplegenomes.RAST.CDS.112 or Aliivibrio_sp._S50_bc45__testmultiplegenomes.RAST.CDS.2529) or Aliivibrio_sp._S50_bc45__testmultiplegenomes.RAST.CDS.2143 or Aliivibrio_sp._S50_bc45__testmultiplegenomes.RAST.CDS.1147

39. aminopeptidase, EC 3.4.13.18
   H2O + Ala-Gln <-> L-Alanine + L-Glutamine  (cytosol_0)
   Genes: Aliivibrio_sp._S50_bc45__testmultiplegenomes.RAST.CDS.2684 or Aliivibrio_sp._S50_bc45__testmultiplegenomes.RAST.CDS.2143 or Aliivibrio_sp._S50_bc45__testmultiplegenomes.RAST.CDS.1880 or (Aliivibrio_sp._S50_bc45__testmultiplegenomes.RAST.CDS.2529 or Aliivibrio_sp._S50_bc45__testmultiplegenomes.RAST.CDS.112) or Aliivibrio_sp._S50_bc45__testmultiplegenomes.RAST.CDS.2143 or Aliivibrio_sp._S50_bc45__testmultiplegenomes.RAST.CDS.1147

40. aminopeptidase, EC 3.4.13.18
   H2O + ala-L-asp-L <-> L-Alanine + L-Aspartate  (cytosol_0)
   Genes: Aliivibrio_sp._S50_bc45__testmultiplegenomes.RAST.CDS.2684 or Aliivibrio_sp._S50_bc45__testmultiplegenomes.RAST.CDS.2143 or Aliivibrio_sp._S50_bc45__testmultiplegenomes.RAST.CDS.1880 or (Aliivibrio_sp._S50_bc45__testmultiplegenomes.RAST.CDS.112 or Aliivibrio_sp._S50_bc45__testmultiplegenomes.RAST.CDS.2529) or Aliivibrio_sp._S50_bc45__testmultiplegenomes.RAST.CDS.2143 or Aliivibrio_sp._S50_bc45__testmultiplegenomes.RAST.CDS.1147

41. aminopeptidase, EC 3.4.13.18
   H2O + Ala-His <-> L-Alanine + L-Histidine  (cytosol_0)
   Genes: Aliivibrio_sp._S50_bc45__testmultiplegenomes.RAST.CDS.2684 or Aliivibrio_sp._S50_bc45__testmultiplegenomes.RAST.CDS.2143 or Aliivibrio_sp._S50_bc45__testmultiplegenomes.RAST.CDS.1880 or (Aliivibrio_sp._S50_bc45__testmultiplegenomes.RAST.CDS.112 or Aliivibrio_sp._S50_bc45__testmultiplegenomes.RAST.CDS.2529) or Aliivibrio_sp._S50_bc45__testmultiplegenomes.RAST.CDS.2143 or Aliivibrio_sp._S50_bc45__testmultiplegenomes.RAST.CDS.1147

42. methionyl aminopeptidase
   H2O + H+ + met-L-ala-L <-> L-Alanine + L-Methionine  (cytosol_0)
   Genes: Aliivibrio_sp._S50_bc45__testmultiplegenomes.RAST.CDS.2684 or Aliivibrio_sp._S50_bc45__testmultiplegenomes.RAST.CDS.2143 or Aliivibrio_sp._S50_bc45__testmultiplegenomes.RAST.CDS.1880 or (Aliivibrio_sp._S50_bc45__testmultiplegenomes.RAST.CDS.2529 or Aliivibrio_sp._S50_bc45__testmultiplegenomes.RAST.CDS.112) or Aliivibrio_sp._S50_bc45__testmultiplegenomes.RAST.CDS.2143 or Aliivibrio_sp._S50_bc45__testmultiplegenomes.RAST.CDS.1147

43. L-methionine-S-oxide reductase, EC 1.8.4.5
   trdrd + L-Methionine Sulfoxide <-> H2O + L-Methionine + trdox  (cytosol_0)
   Genes: Aliivibrio_sp._S50_bc45__testmultiplegenomes.RAST.CDS.3918

44. L methionine thioredoxin disulfide S oxidoreductase L methionine R S oxide forming, EC 1.8.4.14
   H2O + L-Methionine + trdox <-> trdrd + L-Methionine (R)-S-oxide  (cytosol_0)
   Genes: Aliivibrio_sp._S50_bc45__testmultiplegenomes.RAST.CDS.1876

45. O3 acetyl L serine thiosulfate 2 amino 2 carboxyethyltransferase reducing L cysteine forming, EC 2.5.1.47, 2.5.1.49
   H2S2O3 + O-Acetyl-L-serine + trdrd -> Acetate + H+ + Sulfite + L-Cysteine + trdox  (cytosol_0)
   Genes: Aliivibrio_sp._S50_bc45__testmultiplegenomes.RAST.CDS.2615

46. phosphoadenylyl-sulfate reductase (glutaredoxin), EC 1.8.4.8
   3-phosphoadenylylsulfate + glutaredoxin (reduced) <-> Adenosine 3-5-bisphosphate + H+ + Sulfite + glutaredoxin (oxidized)  (cytosol_0)
   Genes: Aliivibrio_sp._S50_bc45__testmultiplegenomes.RAST.CDS.2282 or Aliivibrio_sp._S50_bc45__testmultiplegenomes.RAST.CDS.1439

47. Adenosine 3 5 bisphosphate 3 phosphohydrolase, EC 3.1.3.7
   H2O + Adenosine 3-5-bisphosphate -> Phosphate + AMP  (cytosol_0)
   Genes: Aliivibrio_sp._S50_bc45__testmultiplegenomes.RAST.CDS.422

48. ribonucleoside-diphosphate reductase (ADP) (glutaredoxin)
   ADP + glutaredoxin (reduced) <-> H2O + dADP + glutaredoxin (oxidized)  (cytosol_0)
   Genes: Aliivibrio_sp._S50_bc45__testmultiplegenomes.RAST.CDS.2282 or Aliivibrio_sp._S50_bc45__testmultiplegenomes.RAST.CDS.1439

49. guanylate kinase (GMP:dATP)
   H+ + dATP + GMP <-> GDP + dADP  (cytosol_0)
   Genes: Aliivibrio_sp._S50_bc45__testmultiplegenomes.RAST.CDS.632

50. ribonucleoside-diphosphate reductase (CDP) (glutaredoxin)
   CDP + glutaredoxin (reduced) <-> H2O + dCDP + glutaredoxin (oxidized)  (cytosol_0)
   Genes: Aliivibrio_sp._S50_bc45__testmultiplegenomes.RAST.CDS.1439 or Aliivibrio_sp._S50_bc45__testmultiplegenomes.RAST.CDS.2282

51. ribonucleoside-diphosphate reductase (UDP) (glutaredoxin)
   UDP + glutaredoxin (reduced) <-> H2O + dUDP + glutaredoxin (oxidized)  (cytosol_0)
   Genes: Aliivibrio_sp._S50_bc45__testmultiplegenomes.RAST.CDS.2282 or Aliivibrio_sp._S50_bc45__testmultiplegenomes.RAST.CDS.1439

52. peptide-methionine:thioredoxin-disulfide S-oxidoreductase, EC 1.8.4.12
   H2O + trdox + Peptide-L-methionine <-> trdrd + Peptide-L-methionine (R)-S-oxide  (cytosol_0)
   Genes: Aliivibrio_sp._S50_bc45__testmultiplegenomes.RAST.CDS.3718 or Aliivibrio_sp._S50_bc45__testmultiplegenomes.RAST.CDS.1463

53. AMP sulfite thioredoxin disulfide oxidoreductaseadenosine 5 phosphosulfate forming, EC 1.8.4.10
   APS + trdrd -> AMP + H+ + Sulfite + trdox  (cytosol_0)
   Genes: Aliivibrio_sp._S50_bc45__testmultiplegenomes.RAST.CDS.851

54. hydrogen peroxide reductase (thioredoxin), EC 1.11.1.-
   H2O2 + trdrd -> 2 H2O + trdox  (cytosol_0)
   Genes: Aliivibrio_sp._S50_bc45__testmultiplegenomes.RAST.CDS.2641

55. aminopeptidase, EC 3.4.13.18
   H2O + Gly-Met <-> Glycine + L-Methionine  (cytosol_0)
   Genes: Aliivibrio_sp._S50_bc45__testmultiplegenomes.RAST.CDS.2684 or Aliivibrio_sp._S50_bc45__testmultiplegenomes.RAST.CDS.2143 or Aliivibrio_sp._S50_bc45__testmultiplegenomes.RAST.CDS.1880 or (Aliivibrio_sp._S50_bc45__testmultiplegenomes.RAST.CDS.112 or Aliivibrio_sp._S50_bc45__testmultiplegenomes.RAST.CDS.2529) or Aliivibrio_sp._S50_bc45__testmultiplegenomes.RAST.CDS.2143 or Aliivibrio_sp._S50_bc45__testmultiplegenomes.RAST.CDS.1147

56. Gly-Leu aminopeptidase, EC 3.4.11.2
   H2O + Gly-Leu <-> Glycine + L-Leucine  (cytosol_0)
   Genes: Aliivibrio_sp._S50_bc45__testmultiplegenomes.RAST.CDS.2684 or Aliivibrio_sp._S50_bc45__testmultiplegenomes.RAST.CDS.2143 or Aliivibrio_sp._S50_bc45__testmultiplegenomes.RAST.CDS.1880 or (Aliivibrio_sp._S50_bc45__testmultiplegenomes.RAST.CDS.2529 or Aliivibrio_sp._S50_bc45__testmultiplegenomes.RAST.CDS.112) or Aliivibrio_sp._S50_bc45__testmultiplegenomes.RAST.CDS.2143 or Aliivibrio_sp._S50_bc45__testmultiplegenomes.RAST.CDS.1147

57. methionyl aminopeptidase
   H2O + gly-asn-L <-> Glycine + L-Asparagine  (cytosol_0)
   Genes: Aliivibrio_sp._S50_bc45__testmultiplegenomes.RAST.CDS.2684 or Aliivibrio_sp._S50_bc45__testmultiplegenomes.RAST.CDS.2143 or Aliivibrio_sp._S50_bc45__testmultiplegenomes.RAST.CDS.1880 or (Aliivibrio_sp._S50_bc45__testmultiplegenomes.RAST.CDS.112 or Aliivibrio_sp._S50_bc45__testmultiplegenomes.RAST.CDS.2529) or Aliivibrio_sp._S50_bc45__testmultiplegenomes.RAST.CDS.2143 or Aliivibrio_sp._S50_bc45__testmultiplegenomes.RAST.CDS.1147

58. quinone reductase, EC 1.6.5.2, 1.6.5.3
   NADH + H+ + 2-Demethylmenaquinone 8 -> NAD + 2-Demethylmenaquinol 8  (cytosol_0)
   Genes: Aliivibrio_sp._S50_bc45__testmultiplegenomes.RAST.CDS.1704 or Aliivibrio_sp._S50_bc45__testmultiplegenomes.RAST.CDS.325

59. Trimethylamine N-oxide reductase (demethylmenaquinol 8)
   H+ + (CH3)3NO + 2-Demethylmenaquinol 8 <-> H2O + (CH3)3N + 2-Demethylmenaquinone 8  (cytosol_0)
   Genes: Aliivibrio_sp._S50_bc45__testmultiplegenomes.RAST.CDS.3845 or Aliivibrio_sp._S50_bc45__testmultiplegenomes.RAST.CDS.3847 or Aliivibrio_sp._S50_bc45__testmultiplegenomes.RAST.CDS.3846

60. Trimethylamine N-oxide reductase (menaquinol 8)
   H+ + (CH3)3NO + Menaquinol 8 <-> H2O + (CH3)3N + Menaquinone 8  (cytosol_0)
   Genes: Aliivibrio_sp._S50_bc45__testmultiplegenomes.RAST.CDS.3486 or Aliivibrio_sp._S50_bc45__testmultiplegenomes.RAST.CDS.4042 or Aliivibrio_sp._S50_bc45__testmultiplegenomes.RAST.CDS.4041 or Aliivibrio_sp._S50_bc45__testmultiplegenomes.RAST.CDS.3487

61. NADH dehydrogenase (menaquinone-8 & 0 protons), EC 1.6.5.3
   NADH + H+ + Menaquinone 8 -> NAD + Menaquinol 8  (cytosol_0)
   Genes: Aliivibrio_sp._S50_bc45__testmultiplegenomes.RAST.CDS.325 or Aliivibrio_sp._S50_bc45__testmultiplegenomes.RAST.CDS.1704

62. Dimethyl sulfoxide reductase (Menaquinol 8)
   DMSO + Menaquinol 8 <-> H2O + Methyl sulfide + Menaquinone 8  (cytosol_0)
   Genes: Aliivibrio_sp._S50_bc45__testmultiplegenomes.RAST.CDS.3845 or Aliivibrio_sp._S50_bc45__testmultiplegenomes.RAST.CDS.3847 or Aliivibrio_sp._S50_bc45__testmultiplegenomes.RAST.CDS.3846

63. Dimethyl sulfoxide reductase (Demethylmenaquinol 8)
   DMSO + 2-Demethylmenaquinol 8 <-> H2O + Methyl sulfide + 2-Demethylmenaquinone 8  (cytosol_0)
   Genes: Aliivibrio_sp._S50_bc45__testmultiplegenomes.RAST.CDS.3845 or Aliivibrio_sp._S50_bc45__testmultiplegenomes.RAST.CDS.3847 or Aliivibrio_sp._S50_bc45__testmultiplegenomes.RAST.CDS.3846

64. dihydroorotic acid (menaquinone-8), EC 1.3.3.1
   S-Dihydroorotate + Menaquinone 8 -> Orotate + Menaquinol 8  (cytosol_0)
   Genes: Aliivibrio_sp._S50_bc45__testmultiplegenomes.RAST.CDS.1883

65. isopentadecanoyl-CDPdiacylglycerol:sn-glycerol-3-phosphate 3-phosphatidyltransferase, EC 2.7.8.5
   Glycerol-3-phosphate + CDP-1,2-diisopentadecanoylglycerol <-> CMP + Diisopentadecanoylphosphatidylglycerophosphate  (cytosol_0)
   Genes: Aliivibrio_sp._S50_bc45__testmultiplegenomes.RAST.CDS.2328

66. isopentadecanoyl-Phosphatidylglycerophosphate phosphohydrolase, EC 3.1.3.27
   H2O + Diisopentadecanoylphosphatidylglycerophosphate -> Phosphate + H+ + Diisopentadecanoylphosphatidylglycerol  (cytosol_0)
   Genes: Aliivibrio_sp._S50_bc45__testmultiplegenomes.RAST.CDS.1249 or Aliivibrio_sp._S50_bc45__testmultiplegenomes.RAST.CDS.2193

67. anteisopentadecanoyl-glycerol-3-phosphate O-acyltransferase, EC 2.3.1.15
   Glycerol-3-phosphate + fa4coa -> CoA + 1-anteisopentadecanoyl-sn-glycerol 3-phosphate  (cytosol_0)
   Genes: Aliivibrio_sp._S50_bc45__testmultiplegenomes.RAST.CDS.404

68. isoheptadecanoyl-glycerol-3-phosphate O-acyltransferase, EC 2.3.1.15
   Glycerol-3-phosphate + fa11coa -> CoA + 1-isoheptadecanoyl-sn-glycerol 3-phosphate  (cytosol_0)
   Genes: Aliivibrio_sp._S50_bc45__testmultiplegenomes.RAST.CDS.404

69. Lysophospholipase L2 (2-acylglycerophosphotidate, n-C12:0), EC 3.1.1.5
   H2O + 2-dodecanoyl-sn-glycerol 3-phosphate <-> 2 H+ + Glycerol-3-phosphate + ddca  (cytosol_0)
   Genes: (Aliivibrio_sp._S50_bc45__testmultiplegenomes.RAST.CDS.3683 or Aliivibrio_sp._S50_bc45__testmultiplegenomes.RAST.CDS.3723) or (Aliivibrio_sp._S50_bc45__testmultiplegenomes.RAST.CDS.1624 or Aliivibrio_sp._S50_bc45__testmultiplegenomes.RAST.CDS.441)

70. Lysophospholipase L1 (2-acylglycerophosphotidate, n-C12:0) (periplasm), EC 3.1.1.5
   H2O + 1-dodecanoyl-sn-glycerol 3-phosphate <-> H+ + Glycerol-3-phosphate + ddca  (cytosol_0)
   Genes: (Aliivibrio_sp._S50_bc45__testmultiplegenomes.RAST.CDS.3723 or Aliivibrio_sp._S50_bc45__testmultiplegenomes.RAST.CDS.3683) or (Aliivibrio_sp._S50_bc45__testmultiplegenomes.RAST.CDS.1624 or Aliivibrio_sp._S50_bc45__testmultiplegenomes.RAST.CDS.441)

71. Lysophospholipase L2 (2-acylglycerophosphotidate, n-C18:1), EC 3.1.1.5
   H2O + 2-octadec-11-enoyl-sn-glycerol 3-phosphate <-> 2 H+ + Glycerol-3-phosphate + octadecenoate  (cytosol_0)
   Genes: (Aliivibrio_sp._S50_bc45__testmultiplegenomes.RAST.CDS.3723 or Aliivibrio_sp._S50_bc45__testmultiplegenomes.RAST.CDS.3683) or (Aliivibrio_sp._S50_bc45__testmultiplegenomes.RAST.CDS.441 or Aliivibrio_sp._S50_bc45__testmultiplegenomes.RAST.CDS.1624)

72. Lysophospholipase L1 (2-acylglycerophosphotidate, n-C18:1) (periplasm), EC 3.1.1.5
   H2O + 1-octadec-11-enoyl-sn-glycerol 3-phosphate <-> 2 H+ + Glycerol-3-phosphate + octadecenoate  (cytosol_0)
   Genes: (Aliivibrio_sp._S50_bc45__testmultiplegenomes.RAST.CDS.3723 or Aliivibrio_sp._S50_bc45__testmultiplegenomes.RAST.CDS.3683) or (Aliivibrio_sp._S50_bc45__testmultiplegenomes.RAST.CDS.1624 or Aliivibrio_sp._S50_bc45__testmultiplegenomes.RAST.CDS.441)

73. anteisopentadecanoyl-CDPdiacylglycerol:sn-glycerol-3-phosphate 3-phosphatidyltransferase, EC 2.7.8.5
   Glycerol-3-phosphate + CDP-1,2-dianteisopentadecanoylglycerol <-> CMP + Dianteisopentadecanoylphosphatidylglycerophosphate  (cytosol_0)
   Genes: Aliivibrio_sp._S50_bc45__testmultiplegenomes.RAST.CDS.2328

74. anteisopentadecanoyl-Phosphatidylglycerophosphate phosphohydrolase, EC 3.1.3.27
   H2O + Dianteisopentadecanoylphosphatidylglycerophosphate -> Phosphate + H+ + Dianteisopentadecanoylphosphatidylglycerol  (cytosol_0)
   Genes: Aliivibrio_sp._S50_bc45__testmultiplegenomes.RAST.CDS.1249 or Aliivibrio_sp._S50_bc45__testmultiplegenomes.RAST.CDS.2193

75. glycerol-3-phosphate acyltransferase (C18:0), EC 2.3.1.15
   H+ + Glycerol-3-phosphate + Octadecanoyl-ACP -> ACP + 1-octadecanoyl-sn-glycerol 3-phosphate  (cytosol_0)
   Genes: Aliivibrio_sp._S50_bc45__testmultiplegenomes.RAST.CDS.404

76. stearyl-ACP:[acyl-carrier-protein] transferase, EC 2.3.1.3
   CoA + H+ + Octodecanoyl-ACP <-> strcoa + ACP  (cytosol_0)
   Genes: Aliivibrio_sp._S50_bc45__testmultiplegenomes.RAST.CDS.2445

77. acyl-[acyl-carrier-protein] synthetase  (n-C16:1), EC 6.2.1.20
   ATP + ACP + hexadecenoate -> PPi + AMP + 2 H+ + Hexadecenoyl-ACP  (cytosol_0)
   Genes: Aliivibrio_sp._S50_bc45__testmultiplegenomes.RAST.CDS.2372 or (Aliivibrio_sp._S50_bc45__testmultiplegenomes.RAST.CDS.1390 or Aliivibrio_sp._S50_bc45__testmultiplegenomes.RAST.CDS.2443 or Aliivibrio_sp._S50_bc45__testmultiplegenomes.RAST.CDS.1389)

78. glycerol-3-phosphate acyltransferase (C16:1), EC 2.3.1.15
   2 H+ + Glycerol-3-phosphate + Hexadecenoyl-ACP -> ACP + 1-hexadec-9-enoyl-sn-glycerol 3-phosphate  (cytosol_0)
   Genes: Aliivibrio_sp._S50_bc45__testmultiplegenomes.RAST.CDS.404

79. palmitate acyl carrier protein ligase, EC 6.2.1.20
   ATP + Palmitate + ACP -> PPi + AMP + 2 H+ + Palmitoyl-ACP  (cytosol_0)
   Genes: Aliivibrio_sp._S50_bc45__testmultiplegenomes.RAST.CDS.2372

80. glycerol-3-phosphate acyltransferase (C16:0), EC 2.3.1.15
   2 H+ + Glycerol-3-phosphate + Palmitoyl-ACP -> ACP + 1-hexadecanoyl-sn-glycerol 3-phosphate  (cytosol_0)
   Genes: Aliivibrio_sp._S50_bc45__testmultiplegenomes.RAST.CDS.404 or (Aliivibrio_sp._S50_bc45__testmultiplegenomes.RAST.CDS.1390 or Aliivibrio_sp._S50_bc45__testmultiplegenomes.RAST.CDS.2443 or Aliivibrio_sp._S50_bc45__testmultiplegenomes.RAST.CDS.1389)

81. acyl-[acyl-carrier-protein] synthetase  (n-C8:0), EC 6.2.1.20, 6.2.1.47
   ATP + octanoate + ACP -> PPi + AMP + H+ + Octanoyl-ACP  (cytosol_0)
   Genes: Aliivibrio_sp._S50_bc45__testmultiplegenomes.RAST.CDS.2372

82. laurate acyl carrier protein ligase, EC 6.2.1.20
   ATP + ddca + ACP -> PPi + AMP + H+ + Dodecanoyl-ACP  (cytosol_0)
   Genes: (Aliivibrio_sp._S50_bc45__testmultiplegenomes.RAST.CDS.2443 or Aliivibrio_sp._S50_bc45__testmultiplegenomes.RAST.CDS.1390 or Aliivibrio_sp._S50_bc45__testmultiplegenomes.RAST.CDS.1389) or Aliivibrio_sp._S50_bc45__testmultiplegenomes.RAST.CDS.2372

83. glycerol-3-phosphate acyltransferase (C12:0), EC 2.3.1.15
   Glycerol-3-phosphate + Dodecanoyl-ACP -> ACP + 1-dodecanoyl-sn-glycerol 3-phosphate  (cytosol_0)
   Genes: Aliivibrio_sp._S50_bc45__testmultiplegenomes.RAST.CDS.404 or (Aliivibrio_sp._S50_bc45__testmultiplegenomes.RAST.CDS.2443 or Aliivibrio_sp._S50_bc45__testmultiplegenomes.RAST.CDS.1390 or Aliivibrio_sp._S50_bc45__testmultiplegenomes.RAST.CDS.1389)

84. acyl-[acyl-carrier-protein] synthetase  (n-C14:1), EC 6.2.1.20
   ATP + ACP + tetradecenoate -> PPi + AMP + 2 H+ + Tetradecenoyl-ACP  (cytosol_0)
   Genes: Aliivibrio_sp._S50_bc45__testmultiplegenomes.RAST.CDS.1390 or Aliivibrio_sp._S50_bc45__testmultiplegenomes.RAST.CDS.2443 or Aliivibrio_sp._S50_bc45__testmultiplegenomes.RAST.CDS.1389

85. glycerol-3-phosphate acyltransferase (C14:1), EC 2.3.1.15
   2 H+ + Glycerol-3-phosphate + Tetradecenoyl-ACP -> ACP + 1-tetradec-7-enoyl-sn-glycerol 3-phosphate  (cytosol_0)
   Genes: Aliivibrio_sp._S50_bc45__testmultiplegenomes.RAST.CDS.404 or (Aliivibrio_sp._S50_bc45__testmultiplegenomes.RAST.CDS.1389 or Aliivibrio_sp._S50_bc45__testmultiplegenomes.RAST.CDS.1390 or Aliivibrio_sp._S50_bc45__testmultiplegenomes.RAST.CDS.2443)

86. Lysophospholipase L1 (2-acylglycerophosphotidate, n-C14:1) (periplasm), EC 3.1.1.5
   H2O + 1-tetradec-7-enoyl-sn-glycerol 3-phosphate -> 2 H+ + Glycerol-3-phosphate + tetradecenoate  (cytosol_0)
   Genes: (Aliivibrio_sp._S50_bc45__testmultiplegenomes.RAST.CDS.3683 or Aliivibrio_sp._S50_bc45__testmultiplegenomes.RAST.CDS.3723) or (Aliivibrio_sp._S50_bc45__testmultiplegenomes.RAST.CDS.441 or Aliivibrio_sp._S50_bc45__testmultiplegenomes.RAST.CDS.1624)

87. Phosphatidylglycerol synthase (n-C16:0), EC 2.7.8.5
   Glycerol-3-phosphate + CDP-1,2-dihexadecanoylglycerol <-> CMP + Phosphatidylglycerophosphate dihexadecanoyl  (cytosol_0)
   Genes: Aliivibrio_sp._S50_bc45__testmultiplegenomes.RAST.CDS.2328

88. phosphatidylglycerol phosphate phosphatase (n-C16:0), EC 3.1.3.27
   H2O + Phosphatidylglycerophosphate dihexadecanoyl -> Phosphate + H+ + Phosphatidylglycerol dihexadecanoyl  (cytosol_0)
   Genes: Aliivibrio_sp._S50_bc45__testmultiplegenomes.RAST.CDS.1249 or Aliivibrio_sp._S50_bc45__testmultiplegenomes.RAST.CDS.2193

89. apolipoprotein N-acyltransferase (phosphatidylglycerol, periplasm)
   applipoprotein + Phosphatidylglycerol dihexadecanoyl <-> H+ + Lipoprotein + 2-Acyl-sn-glycero-3-phosphoglycerol hexadecanoyl  (cytosol_0)
   Genes: Aliivibrio_sp._S50_bc45__testmultiplegenomes.RAST.CDS.1300

90. apolipoprotein N-acyltransferase (phosphatidylethanolamine, periplasm)
   applipoprotein + phosphatidylethanolamine dihexadecanoyl <-> H+ + Lipoprotein + 2-Acyl-sn-glycero-3-phosphoethanolamine (n-C16:0)  (cytosol_0)
   Genes: Aliivibrio_sp._S50_bc45__testmultiplegenomes.RAST.CDS.1300

91. 2-acyl-glycerophospho-ethanolamine acyltransferase (n-C16:0), EC 2.3.1.40
   ATP + Palmitate + 2-Acyl-sn-glycero-3-phosphoethanolamine (n-C16:0) -> PPi + AMP + H+ + phosphatidylethanolamine dihexadecanoyl  (cytosol_0)
   Genes: Aliivibrio_sp._S50_bc45__testmultiplegenomes.RAST.CDS.2372

92. 2-acyl-glycerophospho-glycerol acyltransferase (n-C16:0), EC 2.3.1.40
   ATP + Palmitate + 2-Acyl-sn-glycero-3-phosphoglycerol hexadecanoyl -> PPi + AMP + H+ + Phosphatidylglycerol dihexadecanoyl  (cytosol_0)
   Genes: Aliivibrio_sp._S50_bc45__testmultiplegenomes.RAST.CDS.2372

93. Lysophospholipase L2 (2-acylglycerophosphoglycerol, n-C16:0), EC 3.1.1.5
   H2O + 2-Acyl-sn-glycero-3-phosphoglycerol hexadecanoyl <-> H+ + Palmitate + Glycerophosphoglycerol  (cytosol_0)
   Genes: (Aliivibrio_sp._S50_bc45__testmultiplegenomes.RAST.CDS.3723 or Aliivibrio_sp._S50_bc45__testmultiplegenomes.RAST.CDS.3683) or (Aliivibrio_sp._S50_bc45__testmultiplegenomes.RAST.CDS.441 or Aliivibrio_sp._S50_bc45__testmultiplegenomes.RAST.CDS.1624)

94. Lysophospholipase L2 (2-acylglycerophosphotidate, n-C16:0), EC 3.1.1.5
   H2O + 2-hexadecanoyl-sn-glycerol 3-phosphate <-> 2 H+ + Glycerol-3-phosphate + Palmitate  (cytosol_0)
   Genes: (Aliivibrio_sp._S50_bc45__testmultiplegenomes.RAST.CDS.3723 or Aliivibrio_sp._S50_bc45__testmultiplegenomes.RAST.CDS.3683) or (Aliivibrio_sp._S50_bc45__testmultiplegenomes.RAST.CDS.1624 or Aliivibrio_sp._S50_bc45__testmultiplegenomes.RAST.CDS.441)

95. Phosphatidylglycerol synthase (n-C18:1), EC 2.7.8.5
   Glycerol-3-phosphate + CDP-1,2-dioctadec-11-enoylglycerol <-> CMP + Phosphatidylglycerophosphate dioctadec-11-enoyl  (cytosol_0)
   Genes: Aliivibrio_sp._S50_bc45__testmultiplegenomes.RAST.CDS.2328

96. phosphatidylglycerol phosphate phosphatase (n-C18:1), EC 3.1.3.27
   H2O + Phosphatidylglycerophosphate dioctadec-11-enoyl -> Phosphate + H+ + Phosphatidylglycerol dioctadec-11-enoyl  (cytosol_0)
   Genes: Aliivibrio_sp._S50_bc45__testmultiplegenomes.RAST.CDS.1249 or Aliivibrio_sp._S50_bc45__testmultiplegenomes.RAST.CDS.2193

97. Lysophospholipase L2 (2-acylglycerophosphotidate, n-C18:0), EC 3.1.1.5
   H2O + 2-octadecanoyl-sn-glycerol 3-phosphate <-> 2 H+ + Glycerol-3-phosphate + ocdca  (cytosol_0)
   Genes: (Aliivibrio_sp._S50_bc45__testmultiplegenomes.RAST.CDS.3683 or Aliivibrio_sp._S50_bc45__testmultiplegenomes.RAST.CDS.3723) or (Aliivibrio_sp._S50_bc45__testmultiplegenomes.RAST.CDS.1624 or Aliivibrio_sp._S50_bc45__testmultiplegenomes.RAST.CDS.441)